Organism: Solanum lycopersicum
Source: MapMan bin assignment (PLAZA 5.0)

Genes assigned to this bin (1):
- LOC101252202 (fatty acid desaturase 4, chloroplastic)

MapMan bin: Lipid metabolism > fatty acid biosynthesis > fatty acid desaturation > trans-delta-3-hexadecenoic acid phosphatidylglycerol desaturase (FAD4)
Identifier: 5.1.7.4
Parent bin: Lipid metabolism > fatty acid biosynthesis > fatty acid desaturation
